Tricarboxylic acid cycle in Nippostrongylus brasiliensis

Class: Carbohydrate metabolism. Proteins placed by automatic annotation (unreviewed entries).

Sub-pathway: succinate from succinyl-CoA (ligase route)
Step 1 of 1: succinate--CoA ligase (ADP-forming) (EC 6.2.1.5); succinate--CoA ligase (GDP-forming) (EC 6.2.1.4). Genes: NBR_LOCUS11475 (A0A0N4Y5Z9), NBR_LOCUS13810 (A0A0N4YBH2), NBR_LOCUS14975 (A0A0N4YE75)
  succinate + ATP + CoA = succinyl-CoA + ADP + phosphate [RHEA:17661]
  GTP + succinate + CoA = succinyl-CoA + GDP + phosphate [RHEA:22120]
Step 1 of 1: succinate--CoA ligase (GDP-forming) (EC 6.2.1.4). Genes: NBR_LOCUS6870 (A0A0N4XVN1)
  GTP + succinate + CoA = succinyl-CoA + GDP + phosphate [RHEA:22120]

Sub-pathway: fumarate from succinate (eukaryal route)
Step 1 of 1: succinate dehydrogenase (EC 1.3.5.1). Genes: NBR_LOCUS10431 (A0A0N4Y3N1), NBR_LOCUS10432 (A0A0N4Y3N2), NBR_LOCUS9597 (A0A158QZ57)
  a quinone + succinate = fumarate + a quinol [RHEA:40523]

Not placed at a step:
Other members. Genes: NBR_LOCUS9619 (A0A0N4Y1U4), NBR_LOCUS12757 (A0A0N4Y907)
